Alanine, aspartate and glutamate metabolism - Candidatus Sulfurimonas baltica
KEGG pathway sbal00250
Organism: Candidatus Sulfurimonas baltica (Prokaryotes > Bacteria > Campylobacterota > Sulfurimonas)
The steps and any description are KEGG's general ones. This genome's genes are matched to them by orthology.
Class: Metabolism > Amino acid metabolism

## Reactions
- L-Glutamate <=> Ammonia + 2-Oxoglutarate. L-Glutamate + NADP+ + H2O <=> 2-Oxoglutarate + Ammonia + NADPH + H+ (R00248, EC 1.4.1.13, 1.4.1.4). Catalysed by glutamate dehydrogenase (NADP+): gdhA (HUE88_02850); glutamate synthase (NADPH) large chain: gltB (HUE88_05335); glutamate synthase (NADPH) small chain: HUE88_05340.
- L-Glutamine + 2-Oxoglutarate => L-Glutamate. 2 L-Glutamate + NADP+ <=> L-Glutamine + 2-Oxoglutarate + NADPH + H+ (R00114, EC 1.4.1.13). Catalysed by glutamate synthase (NADPH) large chain: gltB; glutamate synthase (NADPH) small chain: HUE88_05340.
- L-Glutamate => L-Glutamine. ATP + L-Glutamate + Ammonia <=> ADP + Orthophosphate + L-Glutamine (R00253, EC 6.3.1.2). Catalysed by glutamine synthetase: glnA (HUE88_12215).
- L-Glutamine => Ammonia + L-Glutamate. L-Glutamine + H2O <=> L-Glutamate + Ammonia (R00256, EC 3.5.1.2, 6.3.5.5). Catalysed by glutaminase: HUE88_08875; carbamoyl-phosphate synthase large subunit: carB (HUE88_03210); carbamoyl-phosphate synthase small subunit: carA (HUE88_12705); phosphoribosylformylglycinamidine synthase subunit PurQ / glutaminase: purQ (HUE88_10540).
- L-Glutamine => Carbamoyl phosphate. 2 ATP + L-Glutamine + HCO3- + H2O <=> 2 ADP + Orthophosphate + L-Glutamate + Carbamoyl phosphate (R00575, EC 6.3.5.5). Catalysed by carbamoyl-phosphate synthase large subunit: carB; carbamoyl-phosphate synthase small subunit: carA.
- 2-Oxoglutaramate => 2-Oxoglutarate. 2-Oxoglutaramate + H2O <=> 2-Oxoglutarate + Ammonia (R00269, EC 3.5.1.3). Catalysed by omega-amidase: HUE88_00085.
- L-Glutamine => D-Glucosamine 6-phosphate. L-Glutamine + D-Fructose 6-phosphate <=> L-Glutamate + D-Glucosamine 6-phosphate (R00768, EC 2.6.1.16). Catalysed by glutamine---fructose-6-phosphate transaminase (isomerizing): glmS (HUE88_02915).
- L-Glutamine => 5-Phosphoribosylamine. 5-Phosphoribosylamine + Diphosphate + L-Glutamate <=> L-Glutamine + 5-Phospho-alpha-D-ribose 1-diphosphate + H2O (R01072, EC 2.4.2.14). Catalysed by amidophosphoribosyltransferase: HUE88_12145.
- Pyruvate => L-Alanine. L-Alanine + NAD+ + H2O <=> Pyruvate + Ammonia + NADH + H+ (R00396, EC 1.4.1.1). Catalysed by alanine dehydrogenase: ald (HUE88_04215).
- 2-Oxosuccinamate => Oxaloacetate. 2-Oxosuccinamate + H2O <=> Oxaloacetate + Ammonia (R00348, EC 3.5.1.3). Catalysed by omega-amidase: HUE88_00085.
- L-Aspartate <=> Oxaloacetate. L-Aspartate + 2-Oxoglutarate <=> Oxaloacetate + L-Glutamate (R00355, EC 2.6.1.1). Catalysed by aspartate aminotransferase: HUE88_06175.
- L-Aspartate => Oxaloacetate. L-Aspartate + H2O + Oxygen <=> Oxaloacetate + Ammonia + Hydrogen peroxide (R00357, EC 1.4.3.16). Catalysed by L-aspartate oxidase: nadB (HUE88_10950).
- L-Asparagine => L-Aspartate. L-Asparagine + H2O <=> L-Aspartate + Ammonia (R00485, EC 3.5.1.1). Catalysed by L-asparaginase: HUE88_09950.
- L-Aspartate => Fumarate. L-Aspartate <=> Fumarate + Ammonia (R00490, EC 4.3.1.1). Catalysed by aspartate ammonia-lyase: aspA (HUE88_06815).
- L-Aspartate <=> L-Asparagine. ATP + L-Aspartate + L-Glutamine + H2O <=> AMP + Diphosphate + L-Asparagine + L-Glutamate (R00578, EC 6.3.5.4). Catalysed by asparagine synthase (glutamine-hydrolysing): asnB (HUE88_00720).
- L-Aspartate => N6-(1,2-Dicarboxyethyl)-AMP. GTP + IMP + L-Aspartate <=> GDP + Orthophosphate + N6-(1,2-Dicarboxyethyl)-AMP (R01135, EC 6.3.4.4). Catalysed by adenylosuccinate synthase: HUE88_12725.
- N6-(1,2-Dicarboxyethyl)-AMP => Fumarate. N6-(1,2-Dicarboxyethyl)-AMP <=> Fumarate + AMP (R01083, EC 4.3.2.2). Catalysed by adenylosuccinate lyase: HUE88_13685.
- L-Aspartate => N-Carbamoyl-L-aspartate. Carbamoyl phosphate + L-Aspartate <=> Orthophosphate + N-Carbamoyl-L-aspartate (R01397, EC 2.1.3.2). Catalysed by aspartate carbamoyltransferase catalytic subunit: HUE88_10680.
- L-Aspartate => N-(L-Arginino)succinate. ATP + L-Citrulline + L-Aspartate <=> AMP + Diphosphate + N-(L-Arginino)succinate (R01954, EC 6.3.4.5). Catalysed by argininosuccinate synthase: HUE88_03840.
- N-(L-Arginino)succinate => Fumarate. N-(L-Arginino)succinate <=> Fumarate + L-Arginine (R01086, EC 4.3.2.1). Catalysed by argininosuccinate lyase: argH (HUE88_07990).
